Organism: Phyllostachys edulis
Source: MapMan bin assignment (PLAZA 5.0)

Aminotransferase (2):
PH02Gene09041, PH02Gene43672

Decarboxylase (18):
PH02Gene26872, PH02Gene16174, PH02Gene49495, PH02Gene49813, PH02Gene11512, PH02Gene42906, PH02Gene42909, PH02Gene24325, PH02Gene26874, PH02Gene26873, PH02Gene37459, PH02Gene31518, PH02Gene09483, PH02Gene12605, PH02Gene31517, PH02Gene00731, PH02Gene17737, PH02Gene12842

Tyrosine (26):
PH02Gene06386, PH02Gene09381, PH02Gene10322, PH02Gene16819, PH02Gene20087, PH02Gene20396, PH02Gene22634, PH02Gene23287, PH02Gene23288, PH02Gene23472, PH02Gene23476, PH02Gene24531, PH02Gene31171, PH02Gene37152, PH02Gene37728, PH02Gene37749, PH02Gene39337, PH02Gene40198, PH02Gene40225, PH02Gene40604, PH02Gene48184, PH02Gene48185, PH02Gene49414, PH02Gene49416, PH02Gene49418,
PH02Gene51347

MapMan bin: Amino acid metabolism > degradation > aromatic amino acid
Identifier: 4.2.8
Parent bin: Amino acid metabolism > degradation
Child terms with annotated genes: Amino acid metabolism > degradation > aromatic amino acid > aromatic-amino-acid aminotransferase (2); Amino acid metabolism > degradation > aromatic amino acid > aromatic amino acid decarboxylase (18); Amino acid metabolism > degradation > aromatic amino acid > tyrosine (26)
